Organism: Actinomyces radicidentis. Proteins placed by automatic annotation (unreviewed entries).

Sub-pathway: dUMP from dCTP
Step 1 of 1: dCTP deaminase (dUMP-forming) (EC 3.5.4.30). Genes: dcd (AXF14_06035, A0A0X8JEM5)
  dCTP + 2 H2O = dUMP + NH4(+) + diphosphate [RHEA:19205]

Pathway: dUMP biosynthesis (pyrimidine metabolism) in Actinomyces radicidentis.
